RNA processing > RNA modification > mRNA methylation > adenosine N6-methylation > adenosine N6-methyltransferase complex > component MTB
Beta vulgaris subsp. vulgaris, MapMan bin assignment (MapMan store resource 534)

Identifier: 16.2.5.1.1.2
Parent bin: RNA processing > RNA modification > mRNA methylation > adenosine N6-methylation > adenosine N6-methyltransferase complex

Genes assigned to this bin (1):
- bv3_054970_hfjn
